Glycogen biosynthesis in Planococcus versutus

Class: Glycan biosynthesis. Proteins placed by automatic annotation (unreviewed entries).

Member: glucose-1-phosphate adenylyltransferase (EC 2.7.7.27). Genes: glgC (I858_006125, A0A1B1S086)
  alpha-D-glucose 1-phosphate + ATP + H(+) = ADP-alpha-D-glucose + diphosphate [RHEA:12120]
Member: starch synthase (EC 2.4.1.21). Genes: glgA (I858_006115, A0A1B1S052)
  [(1->4)-alpha-D-glucosyl](n) + ADP-alpha-D-glucose = [(1->4)-alpha-D-glucosyl](n+1) + ADP + H(+) [RHEA:18189]
